A KEGG organism pathway
Organism: Streptomyces rapamycinicus (Prokaryotes > Bacteria > Actinomycetota > Streptomyces)
Genes are placed on KEGG's reference pathway by orthology. The organism may not use every step.

[Reactions]
- L-Asparagine => L-Aspartate. L-Asparagine + H2O <=> L-Aspartate + Ammonia (R00485, EC 3.5.1.1). Catalysed by L-asparaginase: M271_07575, M271_36070.
- 3-Cyano-L-alanine => gamma-Glutamyl-beta-cyanoalanine. 3-Cyano-L-alanine + L-Glutamate <=> gamma-Glutamyl-beta-cyanoalanine + H2O (R03970, EC 2.3.2.2). Catalysed by gamma-glutamyltranspeptidase / glutathione hydrolase: M271_13415, M271_19480.
- 3-Aminopropiononitrile => gamma-Glutamyl-beta-aminopropiononitrile. 3-Aminopropiononitrile + L-Glutamate <=> gamma-Glutamyl-beta-aminopropiononitrile + H2O (R03971, EC 2.3.2.2). Catalysed by gamma-glutamyltranspeptidase / glutathione hydrolase: M271_13415, M271_19480.
- Dhurrin => (S)-4-Hydroxymandelonitrile. Dhurrin + H2O <=> (S)-4-Hydroxymandelonitrile + beta-D-Glucose (R10035, EC 3.2.1.21). Catalysed by beta-glucosidase: M271_06030, M271_08975, M271_15525, M271_33345, M271_46530; beta-glucosidase: M271_06110, M271_30940.
- Glycine <=> L-Serine. 5,10-Methylenetetrahydrofolate + Glycine + H2O <=> Tetrahydrofolate + L-Serine (R00945, EC 2.1.2.1). Catalysed by glycine hydroxymethyltransferase: M271_02360, M271_16400, M271_17115, M271_28555.
- Prunasin => Mandelonitrile. Prunasin + H2O <=> Mandelonitrile + D-Glucose (R02558, EC 3.2.1.21). Catalysed by beta-glucosidase: M271_06030, M271_08975, M271_15525, M271_33345, M271_46530; beta-glucosidase: M271_06110, M271_30940.
- Amygdalin => Prunasin. Prunasin + D-Glucose <=> Amygdalin + H2O (R02985, EC 3.2.1.21). Catalysed by beta-glucosidase: M271_06030, M271_08975, M271_15525, M271_33345, M271_46530; beta-glucosidase: M271_06110, M271_30940.
- Lotaustralin => (2R)-2-Hydroxy-2-methylbutanenitrile. Lotaustralin + H2O <=> (2R)-2-Hydroxy-2-methylbutanenitrile + beta-D-Glucose (R10039, EC 3.2.1.21). Catalysed by beta-glucosidase: M271_06030, M271_08975, M271_15525, M271_33345, M271_46530; beta-glucosidase: M271_06110, M271_30940.
- Linamarin => Acetone cyanohydrin. Linamarin + H2O <=> Acetone cyanohydrin + beta-D-Glucose (R10040, EC 3.2.1.21). Catalysed by beta-glucosidase: M271_06030, M271_08975, M271_15525, M271_33345, M271_46530; beta-glucosidase: M271_06110, M271_30940.

Name of this pathway: Cyanoamino acid metabolism - Streptomyces rapamycinicus
KEGG pathway src00460
Class: Metabolism > Metabolism of other amino acids
